Organism: Pseudomonas jessenii. Proteins placed by automatic annotation (unreviewed entries).

Sub-pathway: xanthine from guanine
Step 1 of 1: guanine deaminase (EC 3.5.4.3). Genes: SAMN04490187_2818 (A0A231GNM3), guaD (FHG55_25715, A0A5C4KQ97)
  guanine + H2O + H(+) = xanthine + NH4(+) [RHEA:14665]

Pathway: guanine degradation (purine metabolism) in Pseudomonas jessenii.
